Polycomb repressive complex - Vitis vinifera (wine grape)
KEGG pathway vvi03083
Organism: Vitis vinifera (wine grape) (Eukaryotes > Plants > Eudicots > Grape family)
Derived from the reference map by orthology, which does not show that the pathway is active here.
Class: Genetic Information Processing > Chromosome

[Genes]
* 100255466: histone-lysine N-methyltransferase EZA1 isoform X1 [K11430; EC 2.1.1.356]
* 100246903: polycomb group protein FIE1 [K11462]
* 100244563: WD-40 repeat-containing protein MSI4 [K10752]
* 100247592: WD-40 repeat-containing protein MSI1 [K10752]
* 100264505: WD-40 repeat-containing protein MSI4 [K10752]
* 100265787: WD-40 repeat-containing protein MSI3 [K10752]
* 100244912: probable UDP-N-acetylglucosamine--peptide N-acetylglucosaminyltransferase SEC isoform X3 [K09667; EC 2.4.1.255]
* 100259643: probable UDP-N-acetylglucosamine--peptide N-acetylglucosaminyltransferase SPINDLY [K09667; EC 2.4.1.255]
* 100267448: putative E3 ubiquitin-protein ligase RING1a isoform X1 [K10695; EC 2.3.2.27]
* 100267677: putative E3 ubiquitin-protein ligase RING1a [K10695; EC 2.3.2.27]
* 100232965: ubiquitin-conjugating enzyme E2-17 kDa [K06689; EC 2.3.2.23]
* 100241514: ubiquitin-conjugating enzyme E2-17 kDa [K06689; EC 2.3.2.23]
* 100248397: ubiquitin-conjugating enzyme E2-17 kDa [K06689; EC 2.3.2.23]
* 100248604: ubiquitin-conjugating enzyme E2 28 [K06689; EC 2.3.2.23]
* 100251531: ubiquitin-conjugating enzyme E2-17 kDa [K06689; EC 2.3.2.23]
* 100262210: ubiquitin-conjugating enzyme E2-17 kDa [K06689; EC 2.3.2.23]
* 100255551: ubiquitin carboxyl-terminal hydrolase 2 isoform X1 [K11844; EC 3.4.19.12]
* 100243632: SKP1-like protein 1B [K03094]
* 100247947: SKP1-like protein 14 [K03094]
* 100251299: SKP1-like protein 4 [K03094]
* 100252349: SKP1-like protein 1B [K03094]
* 100256453: SKP1-like protein 4 [K03094]
* 100256496: SKP1-like protein 1A [K03094]
* 100266299: SKP1-like protein 11 [K03094]
* 100266734: SKP1-like protein 4 [K03094]
* 132252531: SKP1-like protein 1A [K03094]
* 132252532: SKP1-like protein 1A [K03094]
* 100244518: ubiquitin C-terminal hydrolase 12 isoform X1 [K11838; EC 3.4.19.12]
* 100252573: ubiquitin C-terminal hydrolase 12 isoform X1 [K11838; EC 3.4.19.12]
* 100266796: ubiquitin C-terminal hydrolase 12 isoform X1 [K11838; EC 3.4.19.12]
* 100262569: putative casein kinase II subunit beta-4 isoform X1 [K03115]
* 100266745: putative casein kinase II subunit beta-4 isoform X2 [K03115]
* WDR2 (100241251): WD repeat 2 [K11805]
* WDR1 (100248734): WD-repeat 1 [K11805]
* 100254525: WD repeat-containing protein LWD1 [K11805]
* 100242503: uncharacterized protein LOC100242503 isoform X1 [K14827]
* 100251243: histone acetyltransferase HAC1 [K04498; EC 2.3.1.48]
* 104881571: uncharacterized protein LOC104881571 isoform X1 [K04498; EC 2.3.1.48]
* 100240899: transcription factor-like protein DPA isoform X1 [K04683]
* 100267128: transcription factor-like protein DPB [K04683]
* 100249339: COMPASS-like H3K4 histone methylase component WDR5B [K14963]
* 100854719: COMPASS-like H3K4 histone methylase component WDR5A [K14963]
* 100240976: histone deacetylase 9 isoform X1 [K06067; EC 3.5.1.98]
* 100241833: histone deacetylase 19 [K06067; EC 3.5.1.98]
* 100244903: histone deacetylase 6 [K06067; EC 3.5.1.98]
* 100244967: histone deacetylase 19 [K06067; EC 3.5.1.98]
* 100248276: histone deacetylase 9 [K06067; EC 3.5.1.98]
